EMBL GEMs Lactobacillus gigeriorum DSM 23908 CRBIP 24 85: genome-scale metabolic model of Lactobacillus gigeriorum DSM 23908 CRBIP 24 85
Built automatically with CarveMe from the RefSeq genome (Machado et al. 2018, PMID 30192979).

The model has 861 reactions, 677 metabolites and 340 genes. Metabolites by compartment: cytosol 449, extracellular space 117, periplasm 111.
The model file names no subsystems; reactions are grouped by the subsystem or pathway that their identifiers have in BiGG, VMH, KEGG or MetaCyc, so a group may be only a fragment of its pathway.

Subsystems (reactions, genes):
- Exchange and demand reactions: 116, 0
- Nucleotide Salvage Pathway: 76, 33
- Glycerophospholipid metabolism: 75, 6
- Transport, Inner Membrane: 69, 25
- Transport: 59, 54
- Cofactor and Prosthetic Group Biosynthesis: 59, 39
- Alternate Carbon Metabolism: 55, 42
- Transport, extracellular: 34, 14
- Transport, Outer Membrane Porin: 31, 1
- Inorganic Ion Transport and Metabolism: 28, 13
- Cell Envelope Biosynthesis: 26, 17
- Glycolysis / Gluconeogenesis: 19, 27
- Purine and Pyrimidine Biosynthesis: 13, 13
- Murein Recycling: 11, 1
- Carbohydrates and related molecules: 10, 8
- Methionine Metabolism: 9, 4
- Folate Metabolism: 8, 5
- Membrane Lipid Metabolism: 7, 1
- Pyruvate metabolism: 7, 7
- Arginine and proline metabolism: 7, 4
- Pentose phosphate pathway: 7, 7
- Nucleotides and nucleic acids: 6, 2
- Reactions with no subsystem: 6, 4
- Sterol Biosynthesis: 6, 3
- Alanine and Aspartate Metabolism: 5, 6
- Cysteine Metabolism: 5, 6
- Oxidative Phosphorylation: 5, 5
- Citric Acid Cycle: 5, 5
- Amino acids and related molecules: 5, 2
- Threonine and Lysine Metabolism: 4, 3
- Tyrosine, Tryptophan, and Phenylalanine Metabolism: 4, 3
- NAD Metabolism: 4, 2
- Transport, Outer Membrane: 3, 1
- Nucleotide Metabolism: 3, 3
- Starch and sucrose metabolism: 3, 4
- Butanoate metabolism: 3, 3
- Membrane bioenergetics: 3, 5
- Pyrimidine metabolism: 3, 2
- Glycine and Serine Metabolism: 3, 1
- Murein Biosynthesis: 3, 4
- Glycerolipid metabolism: 2, 2
- Methylglyoxal Metabolism: 2, 1
- ATP-driven transport: 2, 3
- Alanine, aspartate and glutamate metabolism: 2, 1
- Aromatic Compound degradation: 2, 0
- Lipid & Cell Wall Metabolism: 2, 1
- Folate biosynthesis: 2, 0
- Riboflavin metabolism: 2, 2
- Polyprenyl Metabolism: 2, 1
- Galactose metabolism: 2, 2
- Vitamins and Cofactor Biosynthesis: 2, 1
- Biomass and maintenance functions: 2, 3
- Gluconeogenesis: 2, 1
- Glycine, serine, alanine, and threonine metabolism: 2, 1
- Aromatic Compounds Degradation, B Ketoadipate pathway: 1, 0
- Benzoate degradation: 1, 1
- Aminosugars metabolism: 1, 0
- Pyruvate Met: 1, 1
- Nucleotides: 1, 1
- Thiamine metabolism: 1, 0
- Redox Metabolism: 1, 1
- Sulfur metabolism: 1, 0
- ARG transport: 1, 1
- Purine metabolism: 1, 1
- Secondary transporters: 1, 0
- Fructose and mannose metabolism: 1, 1
- Phosphate and sulfur: 1, 0
- Glycine, serine and threonine metabolism: 1, 0
- One carbon pool by folate: 1, 0
- Glutamate metabolism: 1, 1
- Glyoxylate Metabolism: 1, 0
- Glyoxylate and dicarboxylate metabolism: 1, 1
- Nicotinate and nicotinamide metabolism: 1, 1
- TCA cycle: 1, 2
- Amino Acid Metabolism: 1, 0
- Anaplerotic Reactions: 1, 1
- Histidine metabolism: 1, 1
- Raffinose Metabolism: 1, 2
- Alternate Carbon source: 1, 1
- Tryptophan metabolism: 1, 3
- Aminosugar metabolism: 1, 1
- Valine, leucine, and isoleucine metabolism: 1, 0

Biomass reaction Biomass reaction: 0.000215957 10-Formyltetrahydrofolate + 0.497466 L-Alanine + 0.000215957 S-Adenosyl-L-methionine + 0.286451 L-Arginine + 0.233442 L-Asparagine + 0.233442 L-Aspartate + 52.4155 ATP + 0.00504062 Calcium + 0.00504062 Chloride + 0.000557809 Coenzyme A + 9.68419e-05 Co2+ + 0.129292 CTP + 0.000686609 Cu2+ + 0.0886878 L-Cysteine + 0.0253397 DATP + 0.0261638 DCTP + 0.0261638 DGTP + 0.0253397 DTTP + 0.000215957 Flavin adenine dinucleotide oxidized + 0.00650293 Fe2+ + 0.00756142 Fe3+ + 0.254849 L-Glutamine + 0.254849 L-Glutamate + 0.59329 Glycine + 0.208303 GTP + 47.0666 H2O + 0.0917461 L-Histidine + 0.281354 L-Isoleucine + 0.189029 Potassium + 0.436303 L-Leucine + 0.332324 L-Lysine + 0.148832 L-Methionine + 0.00840103 Magnesium + 0.000215957 5,10-Methylenetetrahydrofolate + 0.000669178 Mn2+ + 9.68419e-05 Menaquinol 8 + 0.00177318 Nicotinamide adenine dinucleotide + 0.000432883 Nicotinamide adenine dinucleotide phosphate + 0.179414 L-Phenylalanine + 0.214074 L-Proline + 0.000215957 Pyridoxal 5'-phosphate + 0.000215957 Riboflavin + 0.208977 L-Serine + 0.004201 Sulfate + 0.000215957 5,6,7,8-Tetrahydrofolate + 0.000215957 Thiamine diphosphate + 0.245675 L-Threonine + 0.0550478 L-Tryptophan + 0.133541 L-Tyrosine + 0.0968419 Undecaprenyl-diphospho-N-acetylmuramoyl-(N-acetylglucosamine)-L-ala-D-glu-meso-2,6-diaminopimeloyl-D-ala-D-ala + 0.139553 UTP + 0.409798 L-Valine + 0.000330231 Zinc => 52.2462 ADP + 52.2462 H+ + 52.242 Phosphate + 0.749462 Diphosphate